MapMan bin: RNA processing > pre-mRNA splicing > intron-lariat-RNA degrading
Species: Erigeron canadensis
Database: MapMan bin assignment (PLAZA 5.0)
Identifier: 16.2.8
Parent bin: RNA processing > pre-mRNA splicing
Child terms with annotated genes: RNA processing > pre-mRNA splicing > intron-lariat-RNA degrading > intron-lariat-RNA degrading enzyme (DBR1) (1)

RNA processing > pre-mRNA splicing > intron-lariat-RNA degrading > intron-lariat-RNA degrading enzyme (DBR1) (1):
- ECA246G1320
